# Monobactam biosynthesis - Paraburkholderia hospita
KEGG pathway phs00261
Organism: Paraburkholderia hospita (Prokaryotes > Bacteria > Betaproteobacteria > Paraburkholderia)
Genes are placed on KEGG's reference pathway by orthology. The organism may not use every step.
Class: Metabolism > Biosynthesis of other secondary metabolites

[Reactions]
L-4-Hydroxyphenylglycine + L-Arginine + L-Serine => Nocardicin G. 5 ATP + 3 L-4-Hydroxyphenylglycine + L-Arginine + L-Serine + H2O <=> 5 AMP + 5 Diphosphate + Nocardicin G + L-4-Hydroxyphenylglycyl-L-arginine (R10880). Catalysed by MbtH protein: C2L64_18980.
L-Aspartate => 4-Phospho-L-aspartate. ATP + L-Aspartate <=> ADP + 4-Phospho-L-aspartate (R00480, EC 2.7.2.4). Catalysed by aspartate kinase: C2L64_06310.
Sulfate => Adenylyl sulfate. ATP + Sulfate <=> Diphosphate + Adenylyl sulfate (R00529, EC 2.7.7.4). Catalysed by sulfate adenylyltransferase subunit 1: C2L64_12515; sulfate adenylyltransferase subunit 2: C2L64_12520.
Pyruvate + L-Aspartate 4-semialdehyde => (2S,4S)-4-Hydroxy-2,3,4,5-tetrahydrodipicolinate. L-Aspartate 4-semialdehyde + Pyruvate <=> (2S,4S)-4-Hydroxy-2,3,4,5-tetrahydrodipicolinate + H2O (R10147, EC 4.3.3.7). Catalysed by 4-hydroxy-tetrahydrodipicolinate synthase: dapA (C2L64_34120), dapA (C2L64_43230), C2L64_34985, dapA (C2L64_22750), C2L64_06090, C2L64_33430.
(2S,4S)-4-Hydroxy-2,3,4,5-tetrahydrodipicolinate => 2,3,4,5-Tetrahydrodipicolinate. 2,3,4,5-Tetrahydrodipicolinate + NAD+ + H2O <=> (2S,4S)-4-Hydroxy-2,3,4,5-tetrahydrodipicolinate + NADH + H+ (R04198, EC 1.17.1.8). Catalysed by 4-hydroxy-tetrahydrodipicolinate reductase: C2L64_15475, C2L64_22085.
(2S,4S)-4-Hydroxy-2,3,4,5-tetrahydrodipicolinate => 2,3,4,5-Tetrahydrodipicolinate. 2,3,4,5-Tetrahydrodipicolinate + NADP+ + H2O <=> (2S,4S)-4-Hydroxy-2,3,4,5-tetrahydrodipicolinate + NADPH + H+ (R04199, EC 1.17.1.8). Catalysed by 4-hydroxy-tetrahydrodipicolinate reductase: C2L64_15475, C2L64_22085.

[Other genes on the map]
asd (C2L64_31895): aspartate-semialdehyde dehydrogenase [K00133; EC 1.2.1.11]
